L-tryptophan biosynthesis in Treponema bryantii

Class: Amino-acid biosynthesis. Proteins placed by automatic annotation (unreviewed entries).

Sub-pathway: L-tryptophan from chorismate
Step 2 of 5: anthranilate phosphoribosyltransferase (EC 2.4.2.18). Genes: trpD (SAMN04487977_107110, A0A1H9HQA9), trpD (SAMN04487775_11354, A0A1I3NB40)
  N-(5-phospho-beta-D-ribosyl)anthranilate + diphosphate = 5-phospho-alpha-D-ribose 1-diphosphate + anthranilate [RHEA:11768]
Step 4 of 5: indole-3-glycerol-phosphate synthase (EC 4.1.1.48); phosphoribosylanthranilate isomerase (EC 5.3.1.24). Genes: trpF (SAMN04487977_107111, A0A1H9HQD9), trpF (SAMN04487775_11352, A0A1I3NBD8)
  1-(2-carboxyphenylamino)-1-deoxy-D-ribulose 5-phosphate + H(+) = (1S,2R)-1-C-(indol-3-yl)glycerol 3-phosphate + CO2 + H2O [RHEA:23476]
  N-(5-phospho-beta-D-ribosyl)anthranilate = 1-(2-carboxyphenylamino)-1-deoxy-D-ribulose 5-phosphate [RHEA:21540]
Step 5 of 5: tryptophan synthase (EC 4.2.1.20). Genes: trpB (SAMN04487977_107107, A0A1H9HQ48), trpA (SAMN04487977_107108, A0A1H9HQ64), trpB (SAMN04487775_11351, A0A1I3NAX1), trpA (SAMN04487775_11350, A0A1I3NCD6)
  (1S,2R)-1-C-(indol-3-yl)glycerol 3-phosphate + L-serine = D-glyceraldehyde 3-phosphate + L-tryptophan + H2O [RHEA:10532]
